A KEGG organism pathway
Organism: Pluralibacter gergoviae (Prokaryotes > Bacteria > Enterobacteria > Pluralibacter)
Projected from a reference pathway through KEGG orthologs, so not all of it need apply to this organism.

[Reaction sequence 1]
1. Phosphatidate => CDP-diacylglycerol. CTP + Phosphatidate <=> Diphosphate + CDP-diacylglycerol (R01799, EC 2.7.7.41). Catalysed by phosphatidate cytidylyltransferase: cdsA (LG71_24200).
2. CDP-diacylglycerol => Phosphatidylserine. CDP-diacylglycerol + L-Serine <=> CMP + Phosphatidylserine (R01800, EC 2.7.8.8). Catalysed by CDP-diacylglycerol---serine O-phosphatidyltransferase: pssA (LG71_10630).
3. Phosphatidylserine => Phosphatidylethanolamine. Phosphatidylserine <=> Phosphatidylethanolamine + CO2 (R02055, EC 4.1.1.65). Catalysed by phosphatidylserine decarboxylase: psd (LG71_06385).

[Further reactions]
* 1,2-Diacyl-sn-glycerol => Phosphatidate. ATP + 1,2-Diacyl-sn-glycerol <=> ADP + Phosphatidate (R02240, EC 2.7.1.107). Catalysed by diacylglycerol kinase (ATP): LG71_05520.
* Phosphatidylcholine => 1-Acyl-sn-glycero-3-phosphocholine. Phosphatidylcholine + H2O <=> 1-Acyl-sn-glycero-3-phosphocholine + Fatty acid (R01315, EC 3.1.1.4). Catalysed by phospholipase A1/A2: LG71_05065.
* Phosphatidylcholine => 2-Acyl-sn-glycero-3-phosphocholine. Phosphatidylcholine + H2O <=> 2-Acyl-sn-glycero-3-phosphocholine + Fatty acid (R01316, EC 3.1.1.32). Catalysed by phospholipase A1/A2: LG71_05065.
* sn-Glycero-3-phosphocholine => sn-Glycerol 3-phosphate + Choline. sn-Glycero-3-phosphocholine + H2O <=> Choline + sn-Glycerol 3-phosphate (R01030, EC 3.1.4.46). Catalysed by glycerophosphoryl diester phosphodiesterase: ugpQ (LG71_01645), glpQ (LG71_12135).
* sn-Glycerol 3-phosphate <=> Glycerone phosphate. sn-Glycerol 3-phosphate + NAD+ <=> Glycerone phosphate + NADH + H+ (R00842, EC 1.1.1.94). Catalysed by glycerol-3-phosphate dehydrogenase (NAD(P)+): LG71_02265.
* 1-Acyl-sn-glycerol 3-phosphate => Phosphatidate. Phosphatidate + CoA <=> 1-Acyl-sn-glycerol 3-phosphate + Acyl-CoA (R02241, EC 2.3.1.51). Catalysed by 1-acyl-sn-glycerol-3-phosphate acyltransferase: LG71_07660.
* sn-Glycerol 3-phosphate <=> Glycerone phosphate. sn-Glycerol 3-phosphate + NADP+ <=> Glycerone phosphate + NADPH + H+ (R00844, EC 1.1.1.94). Catalysed by glycerol-3-phosphate dehydrogenase (NAD(P)+): LG71_02265.
* sn-Glycerol 3-phosphate <=> Glycerone phosphate. sn-Glycerol 3-phosphate + FAD <=> Glycerone phosphate + FADH2 (R00848, EC 1.1.5.3). Catalysed by glycerol-3-phosphate dehydrogenase: glpD (LG71_03080), LG71_12125; glycerol-3-phosphate dehydrogenase subunit B: LG71_12120; glycerol-3-phosphate dehydrogenase subunit C: glpC (LG71_12115).
* sn-Glycerol 3-phosphate => 1-Acyl-sn-glycerol 3-phosphate. sn-Glycerol 3-phosphate + Acyl-CoA <=> 1-Acyl-sn-glycerol 3-phosphate + CoA (R00851, EC 2.3.1.15). Catalysed by glycerol-3-phosphate O-acyltransferase: LG71_05515.
* sn-Glycerol 3-phosphate => 1-Acyl-sn-glycerol 3-phosphate. Acyl phosphate + sn-Glycerol 3-phosphate <=> 1-Acyl-sn-glycerol 3-phosphate + Orthophosphate (R12241, EC 2.3.1.275). Catalysed by acyl phosphate:glycerol-3-phosphate acyltransferase: LG71_00375.
* Phosphatidylserine => 2-Acyl-sn-glycero-3-phosphoserine. Phosphatidylserine + H2O <=> 2-Acyl-sn-glycero-3-phosphoserine + Fatty acid (R04034, EC 3.1.1.32). Catalysed by phospholipase A1/A2: LG71_05065.
* Ethanolamine <=> Acetaldehyde. Ethanolamine <=> Acetaldehyde + Ammonia (R00749, EC 4.3.1.7). Catalysed by ethanolamine ammonia-lyase large subunit: LG71_11910; ethanolamine ammonia-lyase small subunit: LG71_11915; ethanolamine utilization protein EutA: eutA (LG71_11905).
* Phosphatidylethanolamine => 1-Acyl-sn-glycero-3-phosphoethanolamine. Phosphatidylethanolamine + H2O <=> 1-Acyl-sn-glycero-3-phosphoethanolamine + Fatty acid (R02053, EC 3.1.1.4). Catalysed by phospholipase A1/A2: LG71_05065.
* sn-Glycero-3-phosphoethanolamine => Ethanolamine + sn-Glycerol 3-phosphate. sn-Glycero-3-phosphoethanolamine + H2O <=> Ethanolamine + sn-Glycerol 3-phosphate (R01470, EC 3.1.4.46). Catalysed by glycerophosphoryl diester phosphodiesterase: ugpQ, glpQ.
* Phosphatidylethanolamine => 2-Acyl-sn-glycero-3-phosphoethanolamine. Phosphatidylethanolamine + H2O <=> 2-Acyl-sn-glycero-3-phosphoethanolamine + Fatty acid (R02054, EC 3.1.1.32). Catalysed by phospholipase A1/A2: LG71_05065.
* 2-Acyl-sn-glycero-3-phosphoethanolamine => Phosphatidylethanolamine. Acyl-[acyl-carrier protein] + 2-Acyl-sn-glycero-3-phosphoethanolamine <=> Acyl-carrier protein + Phosphatidylethanolamine (R04864, EC 2.3.1.40). Catalysed by acyl-[acyl-carrier-protein]-phospholipid O-acyltransferase / long-chain-fatty-acid--[acyl-carrier-protein] ligase: LG71_09105.
* CDP-diacylglycerol => Phosphatidate. CDP-diacylglycerol + H2O <=> CMP + Phosphatidate (R01797, EC 3.6.1.26). Catalysed by CDP-diacylglycerol pyrophosphatase: LG71_03690.
* CDP-diacylglycerol => Phosphatidylglycerophosphate. CDP-diacylglycerol + sn-Glycerol 3-phosphate <=> CMP + Phosphatidylglycerophosphate (R01801, EC 2.7.8.5). Catalysed by CDP-diacylglycerol---glycerol-3-phosphate 3-phosphatidyltransferase: LG71_14155.
* Phosphatidylglycerophosphate => Phosphatidylglycerol. Phosphatidylglycerophosphate + H2O <=> Phosphatidylglycerol + Orthophosphate (R02029, EC 3.1.3.27). Catalysed by phosphatidylglycerophosphatase A: LG71_23245; phosphatidylglycerophosphatase B: LG71_18210; phosphatidylglycerophosphatase C: LG71_10760.
* Phosphatidylglycerol => Cardiolipin. 2 Phosphatidylglycerol <=> Cardiolipin + Glycerol (R07390, EC 2.7.8.-). Catalysed by cardiolipin synthase A/B: cls (LG71_15175), LG71_20840.
* Phosphatidylglycerol => Cardiolipin. Phosphatidylglycerol + Phosphatidylethanolamine <=> Cardiolipin + Ethanolamine (R11062, EC 2.7.8.-). Catalysed by cardiolipin synthase C: LG71_19135.

[Other genes on the map]
* LG71_05085: lysophospholipase [K01048; EC 3.1.1.5]

[Compounds on the reference map, across all species]
Acyl-CoA; L-Serine; Acetaldehyde; sn-Glycerol 3-phosphate; Glycerone phosphate; Choline; Phosphatidylcholine; Ethanolamine; CDP-diacylglycerol; CDP-choline; Phosphatidylglycerol; Ethanolamine phosphate; Phosphatidylethanolamine; Phosphatidate; CDP-glycerol; CDP-ethanolamine; Choline phosphate; sn-Glycerol 1-phosphate; 1,2-Diacyl-sn-glycerol; sn-Glycero-3-phosphocholine; 1-Acyl-sn-glycerol 3-phosphate; 1-Phosphatidyl-D-myo-inositol; N-Methylethanolamine phosphate; sn-Glycero-3-phosphoethanolamine; Phosphatidyl-N-methylethanolamine; Acetylcholine; Phosphatidylserine; Acylglycerone phosphate; 1-Acylglycerophosphoinositol; L-Serine-phosphoethanolamine; Phosphatidylglycerophosphate; 2-Acyl-sn-glycerol 3-phosphate; 1-Acyl-sn-glycero-3-phosphocholine; 2-Acyl-sn-glycero-3-phosphocholine; Phosphatidyl-N-dimethylethanolamine; 1-Acyl-sn-glycero-3-phosphoethanolamine; 3-(O-Geranylgeranyl)-sn-glycerol 1-phosphate; 2,3-Bis-(O-geranylgeranyl)-sn-glycerol 1-phosphate; 2-Acyl-sn-glycero-3-phosphoethanolamine; 2-Acyl-sn-glycero-3-phosphoserine; Aminoacyl-phosphatidylglycerol; Cardiolipin; Triethanolamine; Diethanolamine; Phosphodimethylethanolamine; CDP-2,3-bis-(O-geranylgeranyl)-sn-glycerol; 1-Acyl-sn-glycero-3-phosphoserine; 1-Acyl-sn-glycero-3-phosphoglycerol; Monolysocardiolipin; Diacylglycerylhomoserine; Diacylglyceryl-N,N,N-trimethylhomoserine; 2,3-Bis-(O-geranylgeranyl)-sn-glycero-1-phospho-L-serine; 2,3-Bis-(O-phytanyl)-sn-glycerol 1-phosphate; Heptaprenylglyceryl phosphate; Heptaprenylglycerol; Diacetylheptaprenylglycerol

This pathway is Glycerophospholipid metabolism - Pluralibacter gergoviae.
KEGG pathway pge00564
Class: Metabolism > Lipid metabolism

[Modules complete in this genome]
* Phosphatidylethanolamine (PE) biosynthesis, PA => PS => PE (M00093)

[Related pathways]
* Glycolysis / Gluconeogenesis; Glycine, serine and threonine metabolism; Glycerolipid metabolism; Inositol phosphate metabolism; Ether lipid metabolism; Pyruvate metabolism
